Cobalamine/B12 biosynthesis in Carboxydocella thermautotrophica 41

Genome GCA_003054495.1 (Clostridia); 19 of 24 orthologous groups present.

- CysG, Uroporphyrinogen-III C-methyltransferase (COG0007; EC 2.1.1.107): CTH_1702 (AVX31274.1, 504 aa)
  uroporphyrinogen III + 2 S-adenosyl-L-methionine = precorrin-2 + 2 S-adenosyl-L-homocysteine + H(+)
- CobF, Precorrin-2 methylase (COG2243; EC 2.1.1.130): CTH_1415 (AVX31005.1, 232 aa)
  precorrin-2 + S-adenosyl-L-methionine = precorrin-3A + S-adenosyl-L-homocysteine + H(+)
- CobJ, Precorrin-3B methylase (COG1010; EC 2.1.1.131): CTH_1418 (AVX31008.1, 228 aa)
  precorrin-3B + S-adenosyl-L-methionine = precorrin-4 + S-adenosyl-L-homocysteine + 3 H(+)
- CobM, Precorrin-4 methylase (COG2875; EC 2.1.1.133;EC 2.1.1.271): CTH_1416 (AVX31006.1, 251 aa)
  precorrin-4 + S-adenosyl-L-methionine = precorrin-5 + S-adenosyl-L-homocysteine; Co-precorrin-4 + S-adenosyl-L-methionine = Co-precorrin-5A + S-adenosyl-L-homocysteine + H(+)
- CobK, Precorrin-6x reductase (COG2099; EC 1.3.1.54): CTH_1412 (AVX31002.1, 250 aa), CTH_1419 (AVX31009.1, 259 aa)
  precorrin-6B + NADP(+) = precorrin-6A + NADPH + 2 H(+)
- CobL, Precorrin-6B methylase 1 (COG2241; EC 2.1.1.132): CTH_1414 (AVX31004.1, 417 aa)
  precorrin-6B + 2 S-adenosyl-L-methionine = precorrin-8X + 2 S-adenosyl-L-homocysteine + CO2 + 3 H(+)
- CobL, Precorrin-6B methylase 2 (COG2242; EC 2.1.1.132): CTH_1414 (AVX31004.1, 417 aa)
  precorrin-6B + 2 S-adenosyl-L-methionine = precorrin-8X + 2 S-adenosyl-L-homocysteine + CO2 + 3 H(+)
- CobH, Precorrin-8X methylmutase CbiC/CobH (COG2082; EC 5.4.99.61): CTH_1421 (AVX31011.1, 211 aa)
  precorrin-8X + 3 H(+) = hydrogenobyrinate
- CobB, Cobyrinic acid a,c-diamide synthase (COG1797; EC 6.3.5.9;EC6.3.5.11): CTH_1422 (AVX31012.1, 448 aa)
  hydrogenobyrinate + 2 L-glutamine + 2 ATP + 2 H2O = hydrogenobyrinate a,c-diamide + 2 L-glutamate + 2 ADP + 2 phosphate + 2 H(+); cob(II)yrinate + 2 L-glutamine + 2 ATP + 2 H2O = cob(II)yrinate a,c diamide + 2 L-glutamate + 2 ADP + 2 phosphate + 2 H(+)
- CobN, Cobalamin biosynthesis protein CobN, Mg-chelatase (COG1429; EC 6.6.1.2): CTH_1862 (AVX31434.1, 1644 aa), CTH_1863 (AVX31435.1, 1398 aa)
  hydrogenobyrinate a,c-diamide + Co(2+) + ATP + H2O = cob(II)yrinate a,c diamide + ADP + phosphate + 5 H(+)
- BtuR, ATP:corrinoid adenosyltransferase (COG2109; EC 2.5.1.17): CTH_1210 (AVX30807.1, 197 aa), CTH_1423 (AVX31013.1, 188 aa), CTH_1444 (AVX31034.1, 176 aa)
  (1) 2 cob(II)alamin + reduced [electron-transfer flavoprotein] + 2 ATP = 2 adenosylcob(III)alamin + 2 triphosphate + oxidized [electron-transfer flavoprotein] + 3 H(+). (2) 2 cob(II)yrinate a,c diamide + reduced [electron-transfer flavoprotein] + 2 ATP = 2 adenosylcob(III)yrinate a,c-diamide + 2 triphosphate + oxidized [electron-transfer flavoprotein] + 3 H(+)
- CobQ, Cobyric acid synthase (COG1492; EC 6.3.5.10): CTH_1399 (AVX30989.1, 501 aa)
  adenosylcob(III)yrinate a,c-diamide + 4 L-glutamine + 4 ATP + 4 H2O = adenosylcob(III)yrate + 4 L-glutamate + 4 ADP + 4 phosphate + 4 H(+)
- CbiB, Cobalamin biosynthesis protein CobD/CbiB (COG1270; EC 6.3.1.10): CTH_1400 (AVX30990.1, 328 aa)
  (1) (R)-1-aminopropan-2-yl phosphate + adenosylcob(III)yrate + ATP = adenosylcob(III)inamide phosphate + ADP + phosphate + H(+). (2) (R)-1-aminopropan-2-ol + adenosylcob(III)yrate + ATP = adenosylcob(III)inamide + ADP + phosphate + H(+)
- CobU, Adenosyl cobinamide kinase/adenosyl cobinamide phosphate guanylyltransferase (COG2087; EC 2.7.7.62;EC 2.7.1.156): CTH_1398 (AVX30988.1, 177 aa)
  adenosylcob(III)inamide phosphate + GTP + H(+) = adenosylcob(III)inamide-GDP + diphosphate; (1) adenosylcob(III)inamide + GTP = adenosylcob(III)inamide phosphate + GDP + H(+). (2) adenosylcob(III)inamide + ATP = adenosylcob(III)inamide phosphate + ADP + H(+)
- CobS, Cobalamin synthase CobS (adenosylcobinamide-GDP ribazoletransferase) (COG0368; EC 2.7.8.26): CTH_1401 (AVX30991.1, 247 aa)
  (1) alpha-ribazole + adenosylcob(III)inamide-GDP = adenosylcob(III)alamin + GMP + H(+). (2) alpha-ribazole 5'-phosphate + adenosylcob(III)inamide-GDP = adenosylcob(III)alamin 5'-phosphate + GMP + H(+)
- SirB, Sirohydrochlorin ferrochelatase (COG2138; EC 4.99.1.3): CTH_1420 (AVX31010.1, 124 aa)
  (1) Co-sirohydrochlorin + 2 H(+) = sirohydrochlorin + Co(2+). (2) Co-precorrin-2 + 3 H(+) = precorrin-2 + Co(2+)
- CbiG, Cobalt-precorrin 5A hydrolase (COG2073; EC 3.7.1.12): CTH_1417 (AVX31007.1, 353 aa)
  Co-precorrin-5A + H2O = Co-precorrin-5B + acetaldehyde + H(+)
- CbiD, Cobalt-precorrin-5B methyltransferase (COG1903; EC 2.1.1.195): CTH_1413 (AVX31003.1, 370 aa)
  Co-precorrin-5B + S-adenosyl-L-methionine = Co-precorrin-6A + S-adenosyl-L-homocysteine
- CobT, NaMN:DMB phosphoribosyltransferase (COG2038; EC 2.4.2.21): CTH_1409 (AVX30999.1, 350 aa)
  5,6-dimethylbenzimidazole + nicotinate beta-D-ribonucleotide = alpha-ribazole 5'-phosphate + nicotinate + H(+)
Not found in this genome: CobT2 (COG4547), PduO (COG2096), CobY (COG2266), CbiK (COG4822), CbiZ (COG1865)
